# Solute transport > channels > ligand-gated cation channel (GLR)

Organism: Eragrostis curvula
Source: MapMan bin assignment (PLAZA 5.0)

Genes assigned to this bin (38):
EJB05_12213, EJB05_13640, EJB05_20380, EJB05_20389, EJB05_20394, EJB05_20403, EJB05_25481, EJB05_26649, EJB05_35223, EJB05_35229, EJB05_35230, EJB05_35244, EJB05_35245, EJB05_35641, EJB05_39555, EJB05_41968, EJB05_43110, EJB05_43112, EJB05_43113, EJB05_43116, EJB05_43117, EJB05_43121, EJB05_43123, EJB05_43125, EJB05_43128,
EJB05_43129, EJB05_43130, EJB05_44823, EJB05_44837, EJB05_45882, EJB05_45883, EJB05_45884, EJB05_45885, EJB05_45887, EJB05_45889, EJB05_45890, EJB05_53893, EJB05_57250

Identifier: 24.3.9
Parent bin: Solute transport > channels
